1206729.4 (emmamglass/ProbioticsAndWomensHealth): Aminobenzoate degradation
Organism: Nocardia exalbida NBRC 100660
15 reactions and 31 genes.
The model file names no subsystems; reactions are grouped by the subsystem or pathway that their identifiers have in BiGG, VMH, KEGG or MetaCyc, so a group may be only a fragment of its pathway.
The model names genes by KEGG entries, such as phr:C6569_00880. These are probably homologs, not this organism's own genes.

- Vanillin + H2O + NAD <-> Vanillate + NADH + 2 H+ in the cytosol. vanillin:NAD oxidoreductase (EC 1.2.1.67), encoded by phr:C6569_00880 or pstg:E8M01_18255.
- NADH + O2 + H+ + Vanillate -> Protocatechuate + H2O + NAD + Formaldehyde in the cytosol. vanillate:oxygen oxidoreductase (demethylating) (EC 1.14.13.82), encoded by lcp:LC55x_5412 or hfr:G5S34_21675 or hrb:Hrubri_3943 or ifl:C1H71_15955 or chiz:HQ393_14170.
- Cyanobenzene + H2O <-> Benzamide in the cytosol. benzamide hydro-lyase (EC 4.2.1.84), encoded by mpo:Mpop_3786 or ptp:RCA23_c18230 or shy:SHJG_0832.
- Benzamide + H2O -> NH3 + Benzoate in the cytosol. Acylamide aminohydrolase (EC 3.5.1.4), encoded by noz:DMB37_27875 or nah:F5544_23180 or vei:Veis_0353 or nod:FOH10_15260 or nbr:O3I_002170 or lagg:B0E33_10030 or noz:DMB37_37920 or noz:DMB37_30450 or splu:LK06_001745.
- Thiobenzamide + NADPH + O2 + H+ <-> Thiobenzamide S-oxide + H2O + NADP in the cytosol. rxn07627 (EC 1.14.13.-), encoded by noz:DMB37_27730 or nad:NCTC11293_04328 or nsr:NS506_03932.
- Thiobenzamide S-oxide + NADPH + O2 + H+ <-> Thiobenzamide S,S-dioxide + H2O + NADP in the cytosol. rxn07628 (EC 1.14.13.-), encoded by noz:DMB37_27730 or nad:NCTC11293_04328 or nsr:NS506_03932.
- 4-Hydroxy-5-methoxy-1,3-benzenedicarboxylate + H+ -> CO2 + Vanillate in the cytosol. 5-carboxyvanillate 5-carboxy-lyase (vanillate-forming), encoded by brf:E4M01_02255 or sal:Sala_0060.
- Nitrobenzol + NADPH + H+ <-> Nitrosobenzene + H2O + NADP in the cytosol. nitrosobenzene:NADP+ oxidoreductase (EC 1.7.1.-), encoded by ag:AAK26512.
- NADPH + H+ + Nitrosobenzene <-> N-Hydroxyarylamine + NADP in the cytosol. hydroxylaminobenzene:NADP+ oxidoreductase (EC 1.7.1.-), encoded by ag:AAK26512.
- Benzoyl phosphate + H2O -> Phosphate + H+ + Benzoate in the cytosol. Benzoyl phosphate phosphohydrolase (EC 3.6.1.7), encoded by pecq:AD017_30410 or nbr:O3I_031385.
- (S)-Mandelate + FMN <-> FMNH2 + Benzoylformate in the cytosol. (S)-2-Hydroxy-2-Phenylacetate:Acceptor 2-Oxidoreductase (EC 1.1.99.31), encoded by bhm:D558_0941.
- 4-Nitrophenyl phosphate + H2O <-> PNP + Phosphate in the cytosol. 4-Nitrophenylphosphatase (EC 3.1.3.1, 3.1.3.2, 3.1.3.41), encoded by paej:H70737_16765.
- PNP + NADH + O2 + H+ <-> 4-Nitrocatechol + H2O + NAD in the cytosol. 4-nitrophenol,NADH:oxygen oxidoreductase (2-hydroxylating) (EC 1.14.13.29), encoded by rxy:Rxyl_1858.
- Anthranilyl-CoA + 2 NADPH + O2 + 2 H+ -> 2-Amino-5-oxo-cyclohex-1-enecarboxy-CoA + H2O + 2 NADP in the cytosol. anthranilyl-CoA,NADH:oxygen oxidoreductase (de-aromatizing) (EC 1.14.13.40), encoded by sen:SACE_0057.
- 2 NADH + O2 + 2 H+ + Anthranilyl-CoA -> 2-Amino-5-oxo-cyclohex-1-enecarboxy-CoA + H2O + 2 NAD in the cytosol. anthranilyl-CoA,NADH:oxygen oxidoreductase (de-aromatizing) (EC 1.14.13.40), encoded by sen:SACE_0057.